Multi-process regulation > calcium-dependent signalling > calcium sensor and kinase (CPK)
Acer truncatum, MapMan bin assignment (PLAZA 5.0)

Identifier: 27.7.4
Parent bin: Multi-process regulation > calcium-dependent signalling

Genes assigned to this bin (15):
- Atru.chr1.1065
- Atru.chr2.3415
- Atru.chr13.1773
- Atru.chr3.802
- Atru.chr3.1472
- Atru.chr8.1284
- Atru.chr8.1298
- Atru.chr3.1541
- Atru.chr3.2705
- Atru.chr10.2216
- Atru.chr8.2253
- Atru.chr9.2081
- Atru.chr5.3565
- Atru.chr13.225
- Atru.chr3.2958
